A KEGG organism pathway
Organism: Salinimicrobium sp. 3283s (Prokaryotes > Bacteria > Bacteroidota > Salinimicrobium)
The steps and any description are KEGG's general ones. This genome's genes are matched to them by orthology.
Only part of this genome's gene assignments is listed here.

Reaction sequence 1
1. Propanoyl-CoA => (S)-Methylmalonyl-CoA. ATP + Propanoyl-CoA + HCO3- <=> ADP + Orthophosphate + (S)-Methylmalonyl-CoA (R01859, EC 6.4.1.3). Catalysed by propionyl-CoA carboxylase beta subunit: VS868_13755.
2. (S)-Methylmalonyl-CoA <=> (R)-Methylmalonyl-CoA. (R)-Methylmalonyl-CoA <=> (S)-Methylmalonyl-CoA (R02765, EC 5.1.99.1). Catalysed by methylmalonyl-CoA/ethylmalonyl-CoA epimerase: mce (VS868_06660), mce (VS868_07975).
3. (R)-Methylmalonyl-CoA <=> Succinyl-CoA (R00833, EC 5.4.99.2). Catalysed by methylmalonyl-CoA mutase: VS868_00375.

Further reactions
- L-Leucine <=> 4-Methyl-2-oxopentanoate. L-Leucine + 2-Oxoglutarate <=> 4-Methyl-2-oxopentanoate + L-Glutamate (R01090, EC 2.6.1.42). Catalysed by branched-chain amino acid aminotransferase: VS868_02125.
- 4-Methyl-2-oxopentanoate + Thiamin diphosphate => 3-Methyl-1-hydroxybutyl-ThPP. 4-Methyl-2-oxopentanoate + Thiamin diphosphate <=> 3-Methyl-1-hydroxybutyl-ThPP + CO2 (R07601, EC 1.2.4.4). Catalysed by 2-oxoisovalerate dehydrogenase E1 component: VS868_15460.
- 3-Methyl-1-hydroxybutyl-ThPP + Enzyme N6-(lipoyl)lysine <=> [Dihydrolipoyllysine-residue (2-methylpropanoyl)transferase] S-(3-methylbutanoyl)dihydrolipoyllysine + Thiamin diphosphate (R07602, EC 1.2.4.4). Catalysed by 2-oxoisovalerate dehydrogenase E1 component: VS868_15460.
- Enzyme N6-(dihydrolipoyl)lysine => Enzyme N6-(lipoyl)lysine. Enzyme N6-(dihydrolipoyl)lysine + NAD+ <=> Enzyme N6-(lipoyl)lysine + NADH + H+ (R07618, EC 1.8.1.4). Catalysed by dihydrolipoyl dehydrogenase: lpdA (VS868_00895), lpdA (VS868_02030), lpdA (VS868_06290).
- 3-Methyl-2-oxobutanoic acid + Thiamin diphosphate => 2-Methyl-1-hydroxypropyl-ThPP. 3-Methyl-2-oxobutanoic acid + Thiamin diphosphate <=> 2-Methyl-1-hydroxypropyl-ThPP + CO2 (R07599, EC 1.2.4.4). Catalysed by 2-oxoisovalerate dehydrogenase E1 component: VS868_15460.
- 2-Methyl-1-hydroxypropyl-ThPP + Enzyme N6-(lipoyl)lysine <=> [Dihydrolipoyllysine-residue (2-methylpropanoyl)transferase] S-(2-methylpropanoyl)dihydrolipoyllysine + Thiamin diphosphate (R07600, EC 1.2.4.4). Catalysed by 2-oxoisovalerate dehydrogenase E1 component: VS868_15460.
- (S)-3-Methyl-2-oxopentanoic acid + Thiamin diphosphate => 2-Methyl-1-hydroxybutyl-ThPP. (S)-3-Methyl-2-oxopentanoic acid + Thiamin diphosphate <=> 2-Methyl-1-hydroxybutyl-ThPP + CO2 (R07603, EC 1.2.4.4). Catalysed by 2-oxoisovalerate dehydrogenase E1 component: VS868_15460.
- Enzyme N6-(lipoyl)lysine + 2-Methyl-1-hydroxybutyl-ThPP => [Dihydrolipoyllysine-residue (2-methylpropanoyl)transferase] S-(2-methylbutanoyl)dihydrolipoyllysine + Thiamin diphosphate. 2-Methyl-1-hydroxybutyl-ThPP + Enzyme N6-(lipoyl)lysine <=> [Dihydrolipoyllysine-residue (2-methylpropanoyl)transferase] S-(2-methylbutanoyl)dihydrolipoyllysine + Thiamin diphosphate (R07604, EC 1.2.4.4). Catalysed by 2-oxoisovalerate dehydrogenase E1 component: VS868_15460.
- (S)-Methylmalonate semialdehyde => Methylmalonate. (S)-Methylmalonate semialdehyde + NAD+ + H2O <=> Methylmalonate + NADH + H+ (R03869, EC 1.2.1.3). Catalysed by aldehyde dehydrogenase (NAD+): VS868_00265.
- L-Valine <=> 3-Methyl-2-oxobutanoic acid. L-Valine + 2-Oxoglutarate <=> 3-Methyl-2-oxobutanoic acid + L-Glutamate (R01214, EC 2.6.1.42). Catalysed by branched-chain amino acid aminotransferase: VS868_02125.
- L-Isoleucine <=> (S)-3-Methyl-2-oxopentanoic acid. L-Isoleucine + 2-Oxoglutarate <=> (S)-3-Methyl-2-oxopentanoic acid + L-Glutamate (R02199, EC 2.6.1.42). Catalysed by branched-chain amino acid aminotransferase: VS868_02125.

The pathway described above: Valine, leucine and isoleucine degradation - Salinimicrobium sp. 3283s
KEGG pathway sazs00280
Class: Metabolism > Amino acid metabolism
